Organism: Caballeronia mineralivorans PML1(12). Proteins placed by automatic annotation (unreviewed entries).

Member: glycine hydroxymethyltransferase (EC 2.1.2.1). Genes: glyA (EOS_14810, A0A0J1CY06), glyA (EOS_03335, A0A0J1G630)
  (6R)-5,10-methylene-5,6,7,8-tetrahydrofolate + glycine + H2O = (6S)-5,6,7,8-tetrahydrofolate + L-serine [RHEA:15481]
Member: methylenetetrahydrofolate reductase (NADH) (EC 1.5.1.54); methylenetetrahydrofolate reductase [NAD(P)H] (EC 1.5.1.20). Genes: EOS_26275 (A0A0J1CRK4)
  (6S)-5-methyl-5,6,7,8-tetrahydrofolate + NAD(+) = (6R)-5,10-methylene-5,6,7,8-tetrahydrofolate + NADH + H(+) [RHEA:19821]
Member: methylenetetrahydrofolate dehydrogenase (NADP(+)) (EC 1.5.1.5); methenyltetrahydrofolate cyclohydrolase (EC 3.5.4.9). Genes: folD (EOS_18100, A0A0J1CVY4)
  (6R)-5,10-methylene-5,6,7,8-tetrahydrofolate + NADP(+) = (6R)-5,10-methenyltetrahydrofolate + NADPH [RHEA:22812]
  (6R)-5,10-methenyltetrahydrofolate + H2O = (6R)-10-formyltetrahydrofolate + H(+) [RHEA:23700]
Member: methenyltetrahydrofolate cyclohydrolase (EC 3.5.4.9); methylenetetrahydrofolate dehydrogenase (NADP(+)) (EC 1.5.1.5). Genes: folD (EOS_33165, A0A0J1CNQ1)
  (6R)-5,10-methenyltetrahydrofolate + H2O = (6R)-10-formyltetrahydrofolate + H(+) [RHEA:23700]
  (6R)-5,10-methylene-5,6,7,8-tetrahydrofolate + NADP(+) = (6R)-5,10-methenyltetrahydrofolate + NADPH [RHEA:22812]

Pathway: tetrahydrofolate interconversion (one-carbon metabolism) in Caballeronia mineralivorans PML1(12).
